A KEGG organism pathway
Organism: Brachyspira murdochii (Prokaryotes > Bacteria > Spirochaetota > Brachyspira)
The steps and any description are KEGG's general ones. This genome's genes are matched to them by orthology.

[Reaction sequence 1 (genes listed for only part of it)]
1. L-Aspartate => 4-Phospho-L-aspartate. ATP + L-Aspartate <=> ADP + 4-Phospho-L-aspartate (R00480, EC 2.7.2.4). Catalysed by aspartate kinase: Bmur_1540.
2. 4-Phospho-L-aspartate => L-Aspartate 4-semialdehyde. L-Aspartate 4-semialdehyde + Orthophosphate + NADP+ <=> 4-Phospho-L-aspartate + NADPH + H+ (R02291, EC 1.2.1.11). Catalysed by aspartate-semialdehyde dehydrogenase: Bmur_1748.
3. L-Aspartate 4-semialdehyde => (2S,4S)-4-Hydroxy-2,3,4,5-tetrahydrodipicolinate. L-Aspartate 4-semialdehyde + Pyruvate <=> (2S,4S)-4-Hydroxy-2,3,4,5-tetrahydrodipicolinate + H2O (R10147, EC 4.3.3.7). Catalysed by 4-hydroxy-tetrahydrodipicolinate synthase: Bmur_1762.
4. (2S,4S)-4-Hydroxy-2,3,4,5-tetrahydrodipicolinate => 2,3,4,5-Tetrahydrodipicolinate. 2,3,4,5-Tetrahydrodipicolinate + NAD+ + H2O <=> (2S,4S)-4-Hydroxy-2,3,4,5-tetrahydrodipicolinate + NADH + H+ (R04198, EC 1.17.1.8). Catalysed by 4-hydroxy-tetrahydrodipicolinate reductase: Bmur_1763. Alternatively: 2,3,4,5-Tetrahydrodipicolinate + NADP+ + H2O <=> (2S,4S)-4-Hydroxy-2,3,4,5-tetrahydrodipicolinate + NADPH + H+ (R04199, EC 1.17.1.8). Catalysed by 4-hydroxy-tetrahydrodipicolinate reductase: Bmur_1763.
5. 2,3,4,5-Tetrahydrodipicolinate => N-Acetyl-L-2-amino-6-oxopimelate. 2,3,4,5-Tetrahydrodipicolinate + Acetyl-CoA + H2O <=> N-Acetyl-L-2-amino-6-oxopimelate + CoA (R04364, EC 2.3.1.89). Catalysed by tetrahydrodipicolinate N-acetyltransferase: Bmur_1764.
6. N-Acetyl-L-2-amino-6-oxopimelate => N6-Acetyl-LL-2,6-diaminoheptanedioate. N6-Acetyl-LL-2,6-diaminoheptanedioate + 2-Oxoglutarate <=> N-Acetyl-L-2-amino-6-oxopimelate + L-Glutamate (R04467, EC 2.6.1.-). Catalysed by aminotransferase: Bmur_1766.
7. N6-Acetyl-LL-2,6-diaminoheptanedioate <=> LL-2,6-Diaminoheptanedioate. Reaction R02733. No gene is listed for this step.
8. LL-2,6-Diaminoheptanedioate <=> meso-2,6-Diaminoheptanedioate (R02735, EC 5.1.1.7). Catalysed by diaminopimelate epimerase: Bmur_2345.
9. meso-2,6-Diaminoheptanedioate => L-Lysine. meso-2,6-Diaminoheptanedioate <=> L-Lysine + CO2 (R00451, EC 4.1.1.20). Catalysed by diaminopimelate decarboxylase: Bmur_2472.

[Further reactions]
* 2-Oxoadipate <=> L-2-Aminoadipate. L-2-Aminoadipate + 2-Oxoglutarate <=> 2-Oxoadipate + L-Glutamate (R01939, EC 2.6.1.39). Catalysed by 2-aminoadipate transaminase: Bmur_2616.
* N-Succinyl-2-L-amino-6-oxoheptanedioate <=> N-Succinyl-LL-2,6-diaminoheptanedioate. N-Succinyl-LL-2,6-diaminoheptanedioate + 2-Oxoglutarate <=> N-Succinyl-2-L-amino-6-oxoheptanedioate + L-Glutamate (R04475, EC 2.6.1.17). Catalysed by acetylornithine/N-succinyldiaminopimelate aminotransferase: Bmur_0540.
* meso-2,6-Diaminoheptanedioate => UDP-N-acetylmuramoyl-L-alanyl-gamma-D-glutamyl-meso-2,6-diaminopimelate. ATP + UDP-N-acetylmuramoyl-L-alanyl-D-glutamate + meso-2,6-Diaminoheptanedioate <=> ADP + Orthophosphate + UDP-N-acetylmuramoyl-L-alanyl-gamma-D-glutamyl-meso-2,6-diaminopimelate (R02788, EC 6.3.2.13). Catalysed by UDP-N-acetylmuramoyl-L-alanyl-D-glutamate--2,6-diaminopimelate ligase: Bmur_2802.
* UDP-N-acetylmuramoyl-L-alanyl-gamma-D-glutamyl-meso-2,6-diaminopimelate => UDP-N-acetylmuramoyl-L-alanyl-D-glutamyl-6-carboxy-L-lysyl-D-alanyl-D-alanine. ATP + UDP-N-acetylmuramoyl-L-alanyl-gamma-D-glutamyl-meso-2,6-diaminopimelate + D-Alanyl-D-alanine <=> ADP + Orthophosphate + UDP-N-acetylmuramoyl-L-alanyl-D-glutamyl-6-carboxy-L-lysyl-D-alanyl-D-alanine (R04617, EC 6.3.2.10). Catalysed by UDP-N-acetylmuramoyl-tripeptide--D-alanyl-D-alanine ligase: Bmur_0193.
* L-Homoserine <=> L-Aspartate 4-semialdehyde. L-Homoserine + NAD+ <=> L-Aspartate 4-semialdehyde + NADH + H+ (R01773, EC 1.1.1.3). Catalysed by homoserine dehydrogenase: Bmur_0171.
* L-Homoserine <=> L-Aspartate 4-semialdehyde. L-Homoserine + NADP+ <=> L-Aspartate 4-semialdehyde + NADPH + H+ (R01775, EC 1.1.1.3). Catalysed by homoserine dehydrogenase: Bmur_0171.

The pathway described above: Lysine biosynthesis - Brachyspira murdochii
KEGG pathway brm00300
Class: Metabolism > Amino acid metabolism
